Photosynthesis > photophosphorylation > chlororespiration > NADH dehydrogenase-like (NDH) complex > electron donor-binding subcomplex E > component NdhU
Sorghum bicolor, MapMan bin assignment (PLAZA 5.0)

Identifier: 1.1.8.1.5.3
Parent bin: Photosynthesis > photophosphorylation > chlororespiration > NADH dehydrogenase-like (NDH) complex > electron donor-binding subcomplex E

Genes assigned to this bin (1):
- LOC8064093 (NAD(P)H-quinone oxidoreductase subunit U, chloroplastic)
